A KEGG organism pathway
Organism: Alcanivorax borkumensis (Prokaryotes > Bacteria > other Gammaproteobacteria > Alcanivorax)
Projected from a reference pathway through KEGG orthologs, so not all of it need apply to this organism.

Reaction sequence 1 (genes listed for only part of it)
(1) GTP => Formamidopyrimidine nucleoside triphosphate. GTP + H2O <=> Formamidopyrimidine nucleoside triphosphate (R00428, EC 3.5.4.16). Catalysed by GTP cyclohydrolase IB: ABO_2144.
(2) Formamidopyrimidine nucleoside triphosphate => 2,5-Diaminopyrimidine nucleoside triphosphate. Formamidopyrimidine nucleoside triphosphate + H2O <=> 2,5-Diaminopyrimidine nucleoside triphosphate + Formate (R05046, EC 3.5.4.16). Catalysed by GTP cyclohydrolase IB: ABO_2144.
(3) 2,5-Diaminopyrimidine nucleoside triphosphate <=> 2,5-Diamino-6-(5'-triphosphoryl-3',4'-trihydroxy-2'-oxopentyl)-amino-4-oxopyrimidine (R05048, EC 3.5.4.16). Catalysed by GTP cyclohydrolase IB: ABO_2144.
(4) 2,5-Diamino-6-(5'-triphosphoryl-3',4'-trihydroxy-2'-oxopentyl)-amino-4-oxopyrimidine => 7,8-Dihydroneopterin 3'-triphosphate. 7,8-Dihydroneopterin 3'-triphosphate + H2O <=> 2,5-Diamino-6-(5'-triphosphoryl-3',4'-trihydroxy-2'-oxopentyl)-amino-4-oxopyrimidine (R04639, EC 3.5.4.16). Catalysed by GTP cyclohydrolase IB: ABO_2144.
(5) 7,8-Dihydroneopterin 3'-triphosphate => Dihydroneopterin phosphate. Reaction R04638. No gene is listed for this step.
(6) Dihydroneopterin phosphate => 7,8-Dihydroneopterin. Reaction R04621. No gene is listed for this step.
  Alternative to steps 5-6: 7,8-Dihydroneopterin 3'-triphosphate => 7,8-Dihydroneopterin. 7,8-Dihydroneopterin 3'-triphosphate + 3 H2O <=> 7,8-Dihydroneopterin + 3 Orthophosphate (R04620, EC 3.1.3.1). Catalysed by alkaline phosphatase D: ABO_1597.
(7) 7,8-Dihydroneopterin => 6-(Hydroxymethyl)-7,8-dihydropterin. 7,8-Dihydroneopterin <=> Glycolaldehyde + 6-(Hydroxymethyl)-7,8-dihydropterin (R03504, EC 4.1.2.25). Catalysed by 7,8-dihydroneopterin aldolase/epimerase/oxygenase: folB (ABO_2057).
(8) 6-(Hydroxymethyl)-7,8-dihydropterin => 6-Hydroxymethyl-7,8-dihydropterin diphosphate. ATP + 6-(Hydroxymethyl)-7,8-dihydropterin <=> AMP + 6-Hydroxymethyl-7,8-dihydropterin diphosphate (R03503, EC 2.7.6.3). Catalysed by 2-amino-4-hydroxy-6-hydroxymethyldihydropteridine diphosphokinase: folK-1 (ABO_0339), folK (ABO_2056).
(9) From the product of step 7: 6-(Hydroxymethyl)-7,8-dihydropterin => Dihydropteroate. 6-(Hydroxymethyl)-7,8-dihydropterin + 4-Aminobenzoate <=> Dihydropteroate + H2O (R03066, EC 2.5.1.15). Catalysed by dihydropteroate synthase: folP (ABO_0323).
(10) From the product of step 8: 6-Hydroxymethyl-7,8-dihydropterin diphosphate => Dihydropteroate. 6-Hydroxymethyl-7,8-dihydropterin diphosphate + 4-Aminobenzoate <=> Diphosphate + Dihydropteroate (R03067, EC 2.5.1.15). Catalysed by dihydropteroate synthase: folP.
(11) Dihydropteroate => Dihydrofolate. ATP + Dihydropteroate + L-Glutamate <=> ADP + Orthophosphate + Dihydrofolate (R02237, EC 6.3.2.12, 6.3.2.17). Catalysed by dihydrofolate synthase / folylpolyglutamate synthase: folC (ABO_1458).
(12) Dihydrofolate <=> Tetrahydrofolate. Tetrahydrofolate + NAD+ <=> Dihydrofolate + NADH + H+ (R00936, EC 1.5.1.3). Catalysed by dihydrofolate reductase: folA (ABO_2343). Alternatively: Tetrahydrofolate + NADP+ <=> Dihydrofolate + NADPH + H+ (R00939, EC 1.5.1.3). Catalysed by dihydrofolate reductase: folA.

Reaction sequence 2
(1) GTP => (8S)-3',8-Cyclo-7,8-dihydroguanosine 5'-triphosphate. GTP + S-Adenosyl-L-methionine + Reduced acceptor <=> (8S)-3',8-Cyclo-7,8-dihydroguanosine 5'-triphosphate + 5'-Deoxyadenosine + L-Methionine + Acceptor (R09394, EC 4.1.99.22). Catalysed by GTP 3',8-cyclase: moaA (ABO_2362).
(2) (8S)-3',8-Cyclo-7,8-dihydroguanosine 5'-triphosphate => Precursor Z. (8S)-3',8-Cyclo-7,8-dihydroguanosine 5'-triphosphate + H2O <=> Precursor Z + Diphosphate (R11372, EC 4.6.1.17). Catalysed by cyclic pyranopterin monophosphate synthase: moaC (ABO_1277).
(3) Precursor Z => Molybdopterin. Precursor Z + 2 Thiocarboxy-[sulfur-carrier protein] <=> Molybdopterin + 2 Sulfur-carrier protein (R09395, EC 2.8.1.12). Catalysed by molybdopterin synthase catalytic subunit: moaE (ABO_1279).
(4) Molybdopterin => Adenylated molybdopterin. ATP + Molybdopterin <=> Diphosphate + Adenylated molybdopterin (R09726, EC 2.7.7.75). Catalysed by molybdopterin adenylyltransferase: moaB-1 (ABO_2383).
(5) Adenylated molybdopterin => Molybdoenzyme molybdenum cofactor. Adenylated molybdopterin + Molybdate <=> Molybdoenzyme molybdenum cofactor + AMP + H2O (R09735, EC 2.10.1.1). Catalysed by molybdopterin molybdotransferase: moeA (ABO_2382).

Reaction sequence 3 (genes listed for only part of it)
(1) GTP => Formamidopyrimidine nucleoside triphosphate. Reaction R00428 (ABO_2144), as in step 1 of reaction sequence 1.
(2) Formamidopyrimidine nucleoside triphosphate => 2,5-Diaminopyrimidine nucleoside triphosphate. Reaction R05046 (ABO_2144), as in step 2 of reaction sequence 1.
(3) 2,5-Diaminopyrimidine nucleoside triphosphate => 2,5-Diamino-6-(5'-triphosphoryl-3',4'-trihydroxy-2'-oxopentyl)-amino-4-oxopyrimidine. Reaction R05048 (ABO_2144), as in step 3 of reaction sequence 1.
(4) 2,5-Diamino-6-(5'-triphosphoryl-3',4'-trihydroxy-2'-oxopentyl)-amino-4-oxopyrimidine => 7,8-Dihydroneopterin 3'-triphosphate. Reaction R04639 (ABO_2144), as in step 4 of reaction sequence 1.
(5) 7,8-Dihydroneopterin 3'-triphosphate => 6-Carboxy-5,6,7,8-tetrahydropterin. Reaction R09959. No gene is listed for this step.
(6) 6-Carboxy-5,6,7,8-tetrahydropterin => 7-Carboxy-7-carbaguanine. 6-Carboxy-5,6,7,8-tetrahydropterin <=> 7-Carboxy-7-carbaguanine + Ammonia (R10002, EC 4.3.99.3). Catalysed by 7-carboxy-7-deazaguanine synthase: ABO_0761.
(7) 7-Carboxy-7-carbaguanine => 7-Cyano-7-carbaguanine. 2 ATP + Ammonia + 7-Carboxy-7-carbaguanine <=> 2 AMP + 2 Diphosphate + 7-Cyano-7-carbaguanine (R09978, EC 6.3.4.20). Catalysed by 7-cyano-7-deazaguanine synthase: ABO_0762.
(8) 7-Cyano-7-carbaguanine => 7-Aminomethyl-7-carbaguanine. 7-Aminomethyl-7-carbaguanine + 2 NADP+ <=> 7-Cyano-7-carbaguanine + 2 NADPH + 2 H+ (R07605, EC 1.7.1.13). Catalysed by 7-cyano-7-deazaguanine reductase: ABO_0880.

Further reactions
  GTP => 2,5-Diamino-6-(5-phospho-D-ribosylamino)pyrimidin-4(3H)-one. GTP + 4 H2O <=> Formate + 2,5-Diamino-6-(5-phospho-D-ribosylamino)pyrimidin-4(3H)-one + 2 Orthophosphate (R00425, EC 3.5.4.25). Catalysed by 3,4-dihydroxy 2-butanone 4-phosphate synthase / GTP cyclohydrolase II: dhbP (ABO_2172).
  7,8-Dihydroneopterin => 7,8-Dihydroxanthopterin. 7,8-Dihydroneopterin + Oxygen <=> 7,8-Dihydroxanthopterin + Formate + Glycolaldehyde (R11037, EC 1.13.11.81). Catalysed by 7,8-dihydroneopterin aldolase/epimerase/oxygenase: folB.
  7,8-Dihydroneopterin <=> 7,8-Dihydromonapterin (R11073, EC 5.1.99.8). Catalysed by 7,8-dihydroneopterin aldolase/epimerase/oxygenase: folB.
  Dihydrofolate <=> Folate. Dihydrofolate + NAD+ <=> Folate + NADH + H+ (R02235, EC 1.5.1.3). Catalysed by dihydrofolate reductase: folA.
  Folate => Tetrahydrofolate. Tetrahydrofolate + 2 NAD+ <=> Folate + 2 NADH + 2 H+ (R00937, EC 1.5.1.3). Catalysed by dihydrofolate reductase: folA.
  Tetrahydrofolate <=> THF-L-glutamate. ATP + Tetrahydrofolate + L-Glutamate <=> ADP + Orthophosphate + THF-L-glutamate (R00942, EC 6.3.2.17). Catalysed by dihydrofolate synthase / folylpolyglutamate synthase: folC.
  Folate => Tetrahydrofolate. Tetrahydrofolate + 2 NADP+ <=> Folate + 2 NADPH + 2 H+ (R00940, EC 1.5.1.3). Catalysed by dihydrofolate reductase: folA.
  Dihydrofolate <=> Folate. Dihydrofolate + NADP+ <=> Folate + NADPH + H+ (R02236, EC 1.5.1.3). Catalysed by dihydrofolate reductase: folA.
  4a-Hydroxytetrahydrobiopterin => Dihydrobiopterin. 4a-Hydroxytetrahydrobiopterin <=> Dihydrobiopterin + H2O (R04734, EC 4.2.1.96). Catalysed by 4a-hydroxytetrahydrobiopterin dehydratase: phhB (ABO_2225).
  7,8-Dihydrobiopterin => Tetrahydrobiopterin. Tetrahydrobiopterin + NADP+ <=> 7,8-Dihydrobiopterin + NADPH + H+ (R11765, EC 1.5.1.3, 1.5.1.33). Catalysed by dihydrofolate reductase: folA; pteridine reductase: ABO_2053.
  Molybdoenzyme molybdenum cofactor => Guanylyl molybdenum cofactor. Molybdoenzyme molybdenum cofactor + GTP <=> Guanylyl molybdenum cofactor + Diphosphate (R11581, EC 2.7.7.77). Catalysed by molybdenum cofactor guanylyltransferase: mobA (ABO_1126).
  Chorismate => 4-Amino-4-deoxychorismate. Chorismate + L-Glutamine <=> 4-Amino-4-deoxychorismate + L-Glutamate (R01716, EC 2.6.1.85). Catalysed by para-aminobenzoate synthetase component I: ABO_1435.
  4-Amino-4-deoxychorismate => 4-Aminobenzoate. 4-Amino-4-deoxychorismate <=> 4-Aminobenzoate + Pyruvate (R05553, EC 4.1.3.38). Catalysed by 4-amino-4-deoxychorismate lyase: pabC (ABO_1072).
  Biopterin => Tetrahydrobiopterin. Tetrahydrobiopterin + 2 NADP+ <=> Biopterin + 2 NADPH + 2 H+ (R01812, EC 1.5.1.33). Catalysed by pteridine reductase: ABO_2053.
  Biopterin => 7,8-Dihydrobiopterin. 7,8-Dihydrobiopterin + NADP+ <=> Biopterin + NADPH + H+ (R12644, EC 1.5.1.33). Catalysed by pteridine reductase: ABO_2053.
  THF-polyglutamate <=> THF-polyglutamate. ATP + THF-polyglutamate(n) + L-Glutamate <=> ADP + Orthophosphate + THF-polyglutamate(n+1) (R04241, EC 6.3.2.17). Catalysed by dihydrofolate synthase / folylpolyglutamate synthase: folC.

Compounds on the reference map, across all species
GTP; Tetrahydrofolate; 5-Phospho-alpha-D-ribose 1-diphosphate; 4-Hydroxybenzoate; Chorismate; Glycolaldehyde; Dihydrobiopterin; Tetrahydrobiopterin; Dihydrofolate; Folate; 4-Aminobenzoate; Sepiapterin; Dihydropteroate; 5,6,7,8-Tetrahydromethanopterin; 6-(Hydroxymethyl)-7,8-dihydropterin; 2,5-Diamino-6-(5-phospho-D-ribosylamino)pyrimidin-4(3H)-one; Pyrimidodiazepine; 7,8-Dihydrobiopterin; THF-polyglutamate; 6-Pyruvoyltetrahydropterin; 6-Lactoyl-5,6,7,8-tetrahydropterin; 6-Hydroxymethyl-7,8-dihydropterin diphosphate; 7,8-Dihydroneopterin; 7,8-Dihydroneopterin 3'-triphosphate; Formamidopyrimidine nucleoside triphosphate; 2,5-Diaminopyrimidine nucleoside triphosphate; Molybdopterin; Dihydroneopterin phosphate; Neopterin; 7,8-Dihydromethanopterin; 2,5-Diamino-6-(5'-triphosphoryl-3',4'-trihydroxy-2'-oxopentyl)-amino-4-oxopyrimidine; Biopterin; THF-L-glutamate; 4-Amino-4-deoxychorismate; 4a-Hydroxytetrahydrobiopterin; 7-Cyano-7-carbaguanine; 7-Aminomethyl-7-carbaguanine; Molybdoenzyme molybdenum cofactor; Precursor Z; Tetrahydrosarcinapterin; Adenylated molybdopterin; Guanylyl molybdenum cofactor; 6-Carboxy-5,6,7,8-tetrahydropterin; 7-Carboxy-7-carbaguanine; L-threo-Tetrahydrobiopterin; 4-(beta-D-Ribofuranosyl)aniline 5'-phosphate; N-[(7,8-Dihydropterin-6-yl)methyl]-4-(beta-D-ribofuranosyl)aniline 5'-phosphate; 7,8-Dihydroneopterin 2'-phosphate; 7,8-Dihydroneopterin 2',3'-cyclic phosphate; 5,6,7,8-Tetrahydromonapterin; 7,8-Dihydromonapterin; 7,8-Dihydroxanthopterin; 7,8-Dihydromonapterin 3'-triphosphate; 4-(beta-D-Ribofuranosyl)phenol 5'-phosphate; (8S)-3',8-Cyclo-7,8-dihydroguanosine 5'-triphosphate; Cytidylyl molybdenum cofactor; Thio-molybdenum cofactor; 6-(1'-Hydroxy-2'-oxopropyl)-tetrahydropterin

Name of this pathway: Folate biosynthesis - Alcanivorax borkumensis
KEGG pathway abo00790
Class: Metabolism > Metabolism of cofactors and vitamins

Modules complete in this genome
  Tetrahydrofolate biosynthesis, GTP => THF (M00126)
  Molybdenum cofactor biosynthesis, GTP => molybdenum cofactor (M00880)

Related pathways
  Purine metabolism; Benzoate degradation; Phenylalanine, tyrosine and tryptophan biosynthesis; One carbon pool by folate; Methane metabolism
